# RECEPTOR_LIKE_CYTOPLASMIC_KINASE_VI_PPC:1.10.1

Organism: Gossypium arboreum
Source: PlantGSEA

PPC:1.10.1 Receptor Like Cytoplasmic Kinase VI

Genes (26):
Cotton_A_23677 Cotton_A_10984 Cotton_A_33061 Cotton_A_33797 Cotton_A_10594 Cotton_A_10850 Cotton_A_00753 Cotton_A_33177 Cotton_A_39915 Cotton_A_26707 Cotton_A_02967 Cotton_A_08259 Cotton_A_17827 Cotton_A_35294 Cotton_A_20707 Cotton_A_32112 Cotton_A_39612 Cotton_A_32441 Cotton_A_37965 Cotton_A_28575 Cotton_A_04144 Cotton_A_40118 Cotton_A_11421 Cotton_A_32915 Cotton_A_21287
Cotton_A_15259
